# DNA replication - Desulfomicrobium orale
KEGG pathway doa03030
Organism: Desulfomicrobium orale (Prokaryotes > Bacteria > Thermodesulfobacteriota > Desulfomicrobium)
Genes are placed on KEGG's reference pathway by orthology. The organism may not use every step.
Class: Genetic Information Processing > Replication and repair

Genes:
  AXF15_07455: exonuclease [K02342; EC 2.7.7.7]
  dnaE (AXF15_05160): DNA polymerase III subunit alpha [K02337; EC 2.7.7.7]
  AXF15_09085: DNA polymerase III subunit gamma/tau [K02343; EC 2.7.7.7]
  AXF15_03050: hypothetical protein [K02341; EC 2.7.7.7]
  AXF15_06410: hypothetical protein [K02340; EC 2.7.7.7]
  AXF15_05305: DNA polymerase III subunit beta [K02338; EC 2.7.7.7]
  AXF15_10600: replicative DNA helicase [K02314; EC 5.6.2.3]
  AXF15_11630: hypothetical protein [K02316; EC 2.7.7.101]
  AXF15_05520: single-stranded DNA-binding protein [K03111]
  AXF15_08480: ribonuclease H [K03469; EC 3.1.26.4]
  AXF15_06490: ribonuclease HII [K03470; EC 3.1.26.4]
  AXF15_12090: DNA ligase [K01972; EC 6.5.1.2]
